Organism: Urbifossiella limnaea. Proteins placed by automatic annotation (unreviewed entries).

Sub-pathway: 5-aminolevulinate from L-glutamyl-tRNA(Glu)
Step 1 of 2: glutamyl-tRNA reductase (EC 1.2.1.70). Genes: hemA (ETAA1_51570, A0A517Y084)
  (S)-4-amino-5-oxopentanoate + tRNA(Glu) + NADP(+) = L-glutamyl-tRNA(Glu) + NADPH + H(+) [RHEA:12344]
Step 2 of 2: glutamate-1-semialdehyde 2,1-aminomutase (EC 5.4.3.8). Genes: hemL (ETAA1_35550, A0A517XVP2)
  (S)-4-amino-5-oxopentanoate = 5-aminolevulinate [RHEA:14265]

Sub-pathway: coproporphyrinogen-III from 5-aminolevulinate
Step 1 of 4: porphobilinogen synthase (EC 4.2.1.24). Genes: hemB (ETAA1_23570, A0A517XSC0)
  2 5-aminolevulinate = porphobilinogen + 2 H2O + H(+) [RHEA:24064]

Pathway: protoporphyrin-IX biosynthesis (porphyrin-containing compound metabolism) in Urbifossiella limnaea.
